EMBL GEMs Chitinophaga rupis DSM 21039: Glycolysis / Gluconeogenesis
Organism: Chitinophaga rupis DSM 21039
25 reactions and 34 genes.
The model file names no subsystems; reactions are grouped by the subsystem or pathway that their identifiers have in BiGG, VMH, KEGG or MetaCyc, so a group may be only a fragment of its pathway.

reaction | equation | compartment | EC | gene rule | PMID
Alcohol dehydrogenase (ethanol, NADP) | Ethanol + Nicotinamide adenine dinucleotide phosphate <-> Acetaldehyde + H+ + Nicotinamide adenine dinucleotide phosphate - reduced | cytosol | 1.1.1.1, 1.1.1.184, 1.1.1.2 | WP_089906841.1 or WP_089909789.1 or WP_089919814.1 | -
Enolase | D-Glycerate 2-phosphate <-> H2O + Phosphoenolpyruvate | cytosol | 4.2.1.11 | WP_089920474.1 | -
Pyruvate kinase | ADP + H+ + Phosphoenolpyruvate -> ATP + Pyruvate | cytosol | 2.7.1.40 | WP_089906565.1 or WP_089912984.1 | -
Pyruvate-ferredoxin oxidoreductase | Coenzyme A + Pyruvate + 2 Oxidized ferredoxin -> Acetyl-CoA + CO2 + H+ + 2 Reduced ferredoxin | cytosol | 1.2.7.1, 1.2.7.11 | - | -
Phosphoenolpyruvate synthase | ATP + H2O + Pyruvate -> AMP + 2 H+ + Phosphoenolpyruvate + Phosphate | cytosol | 2.7.9.2 | WP_089908961.1 or WP_089919849.1 | -
Glucose-1-phosphatase | D-Glucose 1-phosphate + H2O -> D-Glucose + Phosphate | periplasm | 3.1.3.10 | WP_089909593.1 | -
Glucose 6 phosphate isomerase | Beta D glucose 6 phosphate <-> D-Fructose 6-phosphate | cytosol | 5.3.1.9 | - | -
Phosphofructokinase | ATP + D-Fructose 6-phosphate -> ADP + D-Fructose 1,6-bisphosphate + H+ | cytosol | 2.7.1.11 | WP_089909009.1 or WP_089912981.1 | -
Fructose-bisphosphate aldolase | D-Fructose 1,6-bisphosphate <-> Dihydroxyacetone phosphate + Glyceraldehyde 3-phosphate | cytosol | 4.1.2.13 | WP_089909652.1 or WP_089916967.1 | -
Triose-phosphate isomerase | Dihydroxyacetone phosphate <-> Glyceraldehyde 3-phosphate | cytosol | 5.3.1.1 | WP_089914673.1 or WP_089920044.1 | -
Glyceraldehyde-3-phosphate dehydrogenase | Glyceraldehyde 3-phosphate + Nicotinamide adenine dinucleotide + Phosphate <-> 3-Phospho-D-glyceroyl phosphate + H+ + Nicotinamide adenine dinucleotide - reduced | cytosol | 1.2.1.59 | WP_089919842.1 or WP_089920046.1 | -
Glyceraldehyde-3-phosphate dehydrogenase (NAD(P)+) (phosphorylating) | 3-Phospho-D-glyceroyl phosphate + H+ + Nicotinamide adenine dinucleotide phosphate - reduced -> Glyceraldehyde 3-phosphate + Nicotinamide adenine dinucleotide phosphate + Phosphate | cytosol | 1.2.1.59 | WP_089919842.1 | -
Phosphoglycerate kinase | 3-Phospho-D-glycerate + ATP <-> 3-Phospho-D-glyceroyl phosphate + ADP | cytosol | 2.7.2.3 | WP_089920044.1 | -
Fructose-bisphosphatase | D-Fructose 1,6-bisphosphate + H2O -> D-Fructose 6-phosphate + Phosphate | cytosol | 3.1.3.11 | WP_089919448.1 | -
Glucose-6-phosphate isomerase | D-Glucose 6-phosphate <-> D-Fructose 6-phosphate | cytosol | 5.3.1.9 | WP_089911017.1 | -
Glycine-cleavage complex | Nicotinamide adenine dinucleotide + Dihydrolipolprotein -> H+ + Nicotinamide adenine dinucleotide - reduced + Lipoylprotein | cytosol | 1.8.1.4 | WP_089911208.1 | -
PEPCK re | GTP + Oxaloacetate -> CO2 + GDP + Phosphoenolpyruvate | cytosol | 4.1.1.32 | WP_089917768.1 | -
Phosphoglycerate mutase | D-Glycerate 2-phosphate <-> 3-Phospho-D-glycerate | cytosol | 5.4.2.12 | WP_089906675.1 or WP_089920990.1 | -
Glucose-6-phosphate phosphatase | D-Glucose 6-phosphate + H2O -> D-Glucose + Phosphate | cytosol | 3.1.3.9 | WP_089916776.1 | -
Hexokinase (D-glucose:ATP) | ATP + D-Glucose -> ADP + D-Glucose 6-phosphate + H+ | cytosol | 2.7.1.2 | WP_089911951.1 or WP_089916244.1 or WP_089921059.1 | -
1,4-alpha-glucan branching enzyme (glycogen -> bglycogen) | Glycogen -> Branching glycogen | cytosol | 2.4.1.18 | WP_089918550.1 | -
Glycogen debranching enzyme (bglycogen -> glycogen) | Branching glycogen -> Glycogen | cytosol | 2.4.1.18 | WP_089912737.1 | -
Glycogen phosphorylase | Glycogen + Phosphate -> D-Glucose 1-phosphate | cytosol | - | WP_089909015.1 or WP_089909019.1 or WP_089918550.1 | -
Glucose-1-phosphate adenylyltransferase | ATP + D-Glucose 1-phosphate + H+ -> ADPglucose + Diphosphate | cytosol | 2.7.7.27 | WP_089909593.1 | -
Glycogen synthase (ADPGlc) | ADPglucose -> ADP + Glycogen + H+ | cytosol | 2.4.1.21 | WP_089909590.1 or WP_089917041.1 or WP_089920443.1 | -